Galactose metabolism in Magnaporthiopsis poae ATCC 64411

Class: Carbohydrate metabolism. Proteins placed by automatic annotation (unreviewed entries).

Member: UDP-glucose--hexose-1-phosphate uridylyltransferase (EC 2.7.7.12). Genes: MAPG_01345 (A0A0C4DNG4)
  alpha-D-galactose 1-phosphate + UDP-alpha-D-glucose = alpha-D-glucose 1-phosphate + UDP-alpha-D-galactose [RHEA:13989]
Member: UDP-glucose 4-epimerase (EC 5.1.3.2). Genes: MAPG_01374 (A0A0C4DNI7)
  UDP-alpha-D-glucose = UDP-alpha-D-galactose [RHEA:22168]
